One subsystem of EMBL GEMs Bacillus weihaiensis Alg07, a genome-scale metabolic model of Bacillus weihaiensis Alg07: 3 reactions and 2 genes.
The model file names no subsystems; reactions are grouped by the subsystem or pathway that their identifiers have in BiGG, VMH, KEGG or MetaCyc, so a group may be only a fragment of its pathway.

1. FmnRD dependent monooxygenase  methanesulfonate
   Methanesulfonate + O2 + Flavin mononucleotide reduced -> Formaldehyde + FMN + H+ + H2O + Sulfite  (cytosol)

2. Sulfite reductase  NADPH2, EC 1.8.1.2
   4 H+ + 3 NADPH + Sulfite -> 3 H2O + Hydrogen sulfide + 3 NADP+  (cytosol)
   Genes: WP_072579673.1 or WP_072579674.1

3. FMN dependent monooxygenase  taurine
   O2 + Taurine + Flavin mononucleotide reduced -> FMN + H+ + H2O + Sulfite + Aminoacetaldehyde  (cytosol)

Genes: WP_072579673.1, WP_072579674.1

Subsystem: Phosphate and sulfur